A KEGG organism pathway
Organism: Tachyglossus aculeatus (Australian echidna) (Eukaryotes > Animals > Mammals > Monotremata)
Genes are placed on KEGG's reference pathway by orthology. The organism may not use every step.
Only part of this genome's gene assignments is listed here.

[Interactions and regulation (reference wiring, genes placed by orthology)]
- D-Fructose activates PIK3R1 group (PIK3R1, PIK3R2, PIK3CB, PIK3CD, PIK3CA, 119939968 [PIK3R1_2_3]).
- PIK3R1 group activates Phosphatidylinositol-3,4,5-trisphosphate.
- Phosphatidylinositol-3,4,5-trisphosphate activates AKT1/AKT3/AKT2.
- AKT1/AKT3/AKT2 indirectly activates 119928943 [SLC2A5].
- TAS1R2 activates GNAT3.
- GNAT3 activates PLCB2 group (PLCB2, PLCB1, PLCB4, PLCB3).
- PLCB2 group activates Diacylglycerol.
- Diacylglycerol activates PRKCB.
- PRKCB indirectly activates SLC2A2.

[Genes]
- HK1 (119925469): hexokinase [K00844; EC 2.7.1.1]
- HKDC1 (119925527): hexokinase [K00844; EC 2.7.1.1]
- 119928684: hexokinase [K00844; EC 2.7.1.1]
- HK3 (119949363): hexokinase [K00844; EC 2.7.1.1]
- PIK3CB (119925316): phosphatidylinositol-4,5-bisphosphate 3-kinase catalytic subunit alpha/beta/delta [K00922; EC 2.7.1.153]
- PIK3CD (119928657): phosphatidylinositol-4,5-bisphosphate 3-kinase catalytic subunit alpha/beta/delta [K00922; EC 2.7.1.153]
- PIK3CA (119950473): phosphatidylinositol-4,5-bisphosphate 3-kinase catalytic subunit alpha/beta/delta [K00922; EC 2.7.1.153]
- G6PC2 (119932593): glucose-6-phosphatase [K01084; EC 3.1.3.9]
- G6PC3 (119934884): glucose-6-phosphatase [K01084; EC 3.1.3.9]
- G6PC1 (119935220): glucose-6-phosphatase [K01084; EC 3.1.3.9]
- 119926616: alpha-amylase [K01176; EC 3.2.1.1]
- SI (119925704): sucrase-isomaltase [K01203; EC 3.2.1.48, 3.2.1.10]
- LCT (119932068): lactase-phlorizin hydrolase [K01229; EC 3.2.1.108, 3.2.1.62]
- ATP1A1 (119938023): sodium/potassium-transporting ATPase subunit alpha [K01539; EC 7.2.2.13]
- ATP1A3 (119946036): sodium/potassium-transporting ATPase subunit alpha [K01539; EC 7.2.2.13]
- 119947389: sodium/potassium-transporting ATPase subunit alpha [K01539; EC 7.2.2.13]
- 119947390: sodium/potassium-transporting ATPase subunit alpha [K01539; EC 7.2.2.13]
- ATP1B3 (119925146): sodium/potassium-transporting ATPase subunit beta [K01540]
- ATP1B4 (119930056): sodium/potassium-transporting ATPase subunit beta [K01540]
- ATP1B1 (119937940): sodium/potassium-transporting ATPase subunit beta [K01540]
- 119939968: phosphoinositide-3-kinase regulatory subunit alpha/beta/delta [K02649]
- PIK3R1 (119944606): phosphoinositide-3-kinase regulatory subunit alpha/beta/delta [K02649]
- PIK3R2 (119950141): phosphoinositide-3-kinase regulatory subunit alpha/beta/delta [K02649]
- AKT1 (119920101): RAC serine/threonine-protein kinase [K04456; EC 2.7.11.1]
- AKT3 (119940742): RAC serine/threonine-protein kinase [K04456; EC 2.7.11.1]
- AKT2 (119945990): RAC serine/threonine-protein kinase [K04456; EC 2.7.11.1]
- TAS1R2 (119928786): taste receptor type 1 member 2 [K04625]
- CACNA1D (119919957): voltage-dependent calcium channel L type alpha-1D [K04851]
- PLCB2 (119920804): phosphatidylinositol phospholipase C, beta [K05858; EC 3.1.4.11]
- PLCB1 (119932112): phosphatidylinositol phospholipase C, beta [K05858; EC 3.1.4.11]
- PLCB4 (119932274): phosphatidylinositol phospholipase C, beta [K05858; EC 3.1.4.11]
- PLCB3 (119943647): phosphatidylinositol phospholipase C, beta [K05858; EC 3.1.4.11]
- SLC2A2 (119926199): MFS transporter, SP family, solute carrier family 2 (facilitated glucose transporter), member 2 [K07593]
- 119928943: solute carrier family 2, facilitated glucose transporter member 5-like [K08143]
- SLC37A4 (119934874): MFS transporter, OPA family, solute carrier family 37 (glycerol-6-phosphate transporter), member 4 [K08171]
- 119941945: sodium/glucose cotransporter 1-like isoform X1 [K14158]
- PRKCB (119941816): classical protein kinase C beta type [K19662; EC 2.7.11.13]
- GNAT3 (119921038): guanine nucleotide-binding protein G(t) subunit alpha 3 [K19729]

This pathway is Carbohydrate digestion and absorption - Tachyglossus aculeatus (Australian echidna).
KEGG pathway tacu04973
Class: Organismal Systems > Digestive system

Dietary carbohydrate in humans and omnivorous animals is a major nutrient. The carbohydrates that we ingest vary from the lactose in milk to complex carbohydrates. These carbohydrates are digested to monosaccharides, mostly glucose, galactose and fructose, prior to absorption in the small intestine. Glucose and galactose are initially transported into the enterocyte by SGLT1 located in the apical brush border membrane and then exit through the basolateral membrane by either GLUT2 or exocytosis. In a new model of intestinal glucose absorption, transport by SGLT1 induces rapid insertion and activation of GLUT2 in the brush border membrane by a PKC betaII-dependent mechanism. Moreover, trafficking of apical GLUT2 is rapidly up-regulated by glucose and artificial sweeteners, which act through T1R2 + T1R3/alpha-gustducin to activate PLC-beta2 and PKC-beta II. Fructose is transported separately by the brush border GLUT5 and then released out of the enterocyte into the blood by GLUT2.
